Isopentenyl diphosphate biosynthesis via mevalonate pathway in Thermococcus celericrescens

Class: Isoprenoid biosynthesis. Proteins placed by automatic annotation (unreviewed entries).

Sub-pathway: isopentenyl diphosphate from (R)-mevalonate
Step 1 of 3: mevalonate kinase (EC 2.7.1.36). Genes: mvk (APY94_02760, A0A100XZ14)
  (R)-mevalonate + ATP = (R)-5-phosphomevalonate + ADP + H(+) [RHEA:17065]
